A KEGG organism pathway
Organism: Chloroherpeton thalassium (Prokaryotes > Bacteria > Chlorobiota > Chloroherpeton)
Genes are placed on KEGG's reference pathway by orthology. The organism may not use every step.

[Reaction sequence 1]
1) Chorismate => Anthranilate. Chorismate + Ammonia <=> Anthranilate + Pyruvate + H2O (R00985, EC 4.1.3.27). Catalysed by anthranilate synthase component I: Ctha_2055; anthranilate synthase component II: Ctha_1871. Alternatively: Chorismate + L-Glutamine <=> Anthranilate + Pyruvate + L-Glutamate (R00986, EC 4.1.3.27). Catalysed by anthranilate synthase component I: Ctha_2055; anthranilate synthase component II: Ctha_1871.
2) Anthranilate <=> N-(5-Phospho-D-ribosyl)anthranilate. N-(5-Phospho-D-ribosyl)anthranilate + Diphosphate <=> Anthranilate + 5-Phospho-alpha-D-ribose 1-diphosphate (R01073, EC 2.4.2.18). Catalysed by anthranilate phosphoribosyltransferase: Ctha_2035.
3) N-(5-Phospho-D-ribosyl)anthranilate <=> 1-(2-Carboxyphenylamino)-1-deoxy-D-ribulose 5-phosphate (R03509, EC 5.3.1.24). Catalysed by phosphoribosylanthranilate isomerase: Ctha_1530.
4) 1-(2-Carboxyphenylamino)-1-deoxy-D-ribulose 5-phosphate <=> Indoleglycerol phosphate. 1-(2-Carboxyphenylamino)-1-deoxy-D-ribulose 5-phosphate <=> Indoleglycerol phosphate + CO2 + H2O (R03508, EC 4.1.1.48). Catalysed by indole-3-glycerol phosphate synthase: Ctha_1366.
5) Indoleglycerol phosphate <=> L-Tryptophan. L-Serine + Indoleglycerol phosphate <=> L-Tryptophan + D-Glyceraldehyde 3-phosphate + H2O (R02722, EC 4.2.1.20). Catalysed by tryptophan synthase alpha chain: Ctha_2525; tryptophan synthase beta chain: Ctha_1214, Ctha_0891.

[Reaction sequence 2 (genes listed for only part of it)]
1) Phosphoenolpyruvate + D-Erythrose 4-phosphate => 2-Dehydro-3-deoxy-D-arabino-heptonate 7-phosphate. Phosphoenolpyruvate + D-Erythrose 4-phosphate + H2O <=> 2-Dehydro-3-deoxy-D-arabino-heptonate 7-phosphate + Orthophosphate (R01826, EC 2.5.1.54). Catalysed by 3-deoxy-7-phosphoheptulonate synthase: Ctha_2060; 3-deoxy-7-phosphoheptulonate synthase: Ctha_0315.
2) 2-Dehydro-3-deoxy-D-arabino-heptonate 7-phosphate => 3-Dehydroquinate. 2-Dehydro-3-deoxy-D-arabino-heptonate 7-phosphate <=> 3-Dehydroquinate + Orthophosphate (R03083, EC 4.2.3.4). Catalysed by 3-dehydroquinate synthase: Ctha_0170.
3) 3-Dehydroquinate <=> 3-Dehydroshikimate. 3-Dehydroquinate <=> 3-Dehydroshikimate + H2O (R03084, EC 4.2.1.10). Catalysed by 3-dehydroquinate dehydratase II: Ctha_0186.
4) 3-Dehydroshikimate <=> Shikimate. Reaction R02413. No gene is listed for this step.
5) Shikimate => Shikimate 3-phosphate. ATP + Shikimate <=> ADP + Shikimate 3-phosphate (R02412, EC 2.7.1.71). Catalysed by shikimate kinase: Ctha_0171.
6) Shikimate 3-phosphate <=> 5-O-(1-Carboxyvinyl)-3-phosphoshikimate. Phosphoenolpyruvate + Shikimate 3-phosphate <=> Orthophosphate + 5-O-(1-Carboxyvinyl)-3-phosphoshikimate (R03460, EC 2.5.1.19). Catalysed by 3-phosphoshikimate 1-carboxyvinyltransferase: Ctha_1357.
7) 5-O-(1-Carboxyvinyl)-3-phosphoshikimate => Chorismate. 5-O-(1-Carboxyvinyl)-3-phosphoshikimate <=> Chorismate + Orthophosphate (R01714, EC 4.2.3.5). Catalysed by chorismate synthase: Ctha_2299.

[Further reactions]
  Prephenate => Phenylpyruvate. Prephenate <=> Phenylpyruvate + H2O + CO2 (R01373, EC 4.2.1.51). Catalysed by prephenate dehydratase: Ctha_1785.
  Phenylpyruvate <=> L-Phenylalanine. L-Phenylalanine + 2-Oxoglutarate <=> Phenylpyruvate + L-Glutamate (R00694, EC 2.6.1.1, 2.6.1.9). Catalysed by aspartate aminotransferase: Ctha_1198; histidinol-phosphate aminotransferase: Ctha_0158.
  Prephenate <=> 3-(4-Hydroxyphenyl)pyruvate. Prephenate + NAD+ <=> 3-(4-Hydroxyphenyl)pyruvate + CO2 + NADH + H+ (R01728, EC 1.3.1.12). Catalysed by prephenate dehydrogenase: Ctha_1130.
  3-(4-Hydroxyphenyl)pyruvate <=> L-Tyrosine. L-Tyrosine + 2-Oxoglutarate <=> 3-(4-Hydroxyphenyl)pyruvate + L-Glutamate (R00734, EC 2.6.1.1, 2.6.1.9). Catalysed by aspartate aminotransferase: Ctha_1198; histidinol-phosphate aminotransferase: Ctha_0158.
  L-Arogenate => L-Phenylalanine. L-Arogenate <=> L-Phenylalanine + H2O + CO2 (R00691, EC 4.2.1.51). Catalysed by prephenate dehydratase: Ctha_1785.
  Indoleglycerol phosphate <=> Indole. Indoleglycerol phosphate <=> Indole + D-Glyceraldehyde 3-phosphate (R02340, EC 4.2.1.20). Catalysed by tryptophan synthase alpha chain: Ctha_2525; tryptophan synthase beta chain: Ctha_1214, Ctha_0891.
  Indole => L-Tryptophan. L-Serine + Indole <=> L-Tryptophan + H2O (R00674, EC 4.2.1.20). Catalysed by tryptophan synthase alpha chain: Ctha_2525; tryptophan synthase beta chain: Ctha_1214, Ctha_0891.

This pathway is Phenylalanine, tyrosine and tryptophan biosynthesis - Chloroherpeton thalassium.
KEGG pathway cts00400
Class: Metabolism > Amino acid metabolism

[Modules complete in this genome]
  Tryptophan biosynthesis, chorismate => tryptophan (M00023)
